A KEGG organism pathway
Organism: Paramormyrops kingsleyae (Eukaryotes > Animals > Fishes > other Teleostei)
The steps and any description are KEGG's general ones. This genome's genes are matched to them by orthology.

Reaction sequence 1:
(1) L-Tyrosine => 3-(4-Hydroxyphenyl)pyruvate. L-Tyrosine + 2-Oxoglutarate <=> 3-(4-Hydroxyphenyl)pyruvate + L-Glutamate (R00734, EC 2.6.1.1, 2.6.1.5). Catalysed by tyrosine aminotransferase: tat (111851824); aspartate aminotransferase, cytoplasmic: got1l1 (111838409), got1 (111848455); aspartate aminotransferase, mitochondrial: 111847714, 111851950. Alternatively: L-Tyrosine + H2O + Oxygen <=> 3-(4-Hydroxyphenyl)pyruvate + Ammonia + Hydrogen peroxide (R00729, EC 1.4.3.2). Catalysed by L-amino-acid oxidase: il4i1 (111833916).
(2) 3-(4-Hydroxyphenyl)pyruvate => Homogentisate. 3-(4-Hydroxyphenyl)pyruvate + Oxygen <=> Homogentisate + CO2 (R02521, EC 1.13.11.27). Catalysed by 4-hydroxyphenylpyruvate dioxygenase: hpdb (111839213), hpda (111854759).
(3) Homogentisate => 4-Maleylacetoacetate. Homogentisate + Oxygen <=> 4-Maleylacetoacetate (R02519, EC 1.13.11.5). Catalysed by homogentisate 1,2-dioxygenase: hgd (111835795).
(4) 4-Maleylacetoacetate <=> 4-Fumarylacetoacetate (R03181, EC 5.2.1.2). Catalysed by maleylacetoacetate isomerase: gstz1 (111852364).
(5) 4-Fumarylacetoacetate => Acetoacetate + Fumarate. Acetoacetate + Fumarate <=> 4-Fumarylacetoacetate + H2O (R01364, EC 3.7.1.2). Catalysed by fumarylacetoacetase: fah (111845004).

Reaction sequence 2:
(1) L-Tyrosine => 3,4-Dihydroxy-L-phenylalanine. L-Tyrosine + Oxygen <=> 3,4-Dihydroxy-L-phenylalanine + H2O (R00731, EC 1.14.18.1). Catalysed by tyrosinase: tyr (111833935), 111854373. Alternatively: Tetrahydrobiopterin + L-Tyrosine + Oxygen <=> 3,4-Dihydroxy-L-phenylalanine + Dihydrobiopterin + H2O (R01815, EC 1.14.16.2). Catalysed by tyrosine 3-monooxygenase: th2 (111846560), th (111859412).
(2) 3,4-Dihydroxy-L-phenylalanine => Dopamine. 3,4-Dihydroxy-L-phenylalanine <=> Dopamine + CO2 (R02080, EC 4.1.1.28). Catalysed by aromatic-L-amino-acid/L-tryptophan decarboxylase: ddc (111840945).
(3) Dopamine => L-Noradrenaline. Dopamine + 2 Ascorbate + Oxygen <=> L-Noradrenaline + 2 Monodehydroascorbate + H2O (R02535, EC 1.14.17.1). Catalysed by dopamine beta-monooxygenase: dbh (111854168).
(4) L-Noradrenaline => L-Adrenaline. S-Adenosyl-L-methionine + L-Noradrenaline <=> S-Adenosyl-L-homocysteine + L-Adrenaline (R02533, EC 2.1.1.28). Catalysed by phenylethanolamine N-methyltransferase: pnmt (111856096).

Reaction sequence 3:
(1) L-Tyrosine => 3-Iodo-L-tyrosine. Hydroiodic acid + 3-Iodo-L-tyrosine <=> Iodine + L-Tyrosine (R03539, EC 1.11.1.8). Catalysed by thyroid peroxidase: epx (111848005), tpo (111857914).
(2) 3-Iodo-L-tyrosine => 3,5-Diiodo-L-tyrosine. Hydroiodic acid + 3,5-Diiodo-L-tyrosine <=> 3-Iodo-L-tyrosine + Iodine (R03973, EC 1.11.1.8). Catalysed by thyroid peroxidase: epx, tpo.
(3) 3,5-Diiodo-L-tyrosine => Triiodothyronine. 3-Iodo-L-tyrosine + 3,5-Diiodo-L-tyrosine + Hydrogen peroxide <=> Triiodothyronine + Dehydroalanine + 2 H2O (R03953, EC 1.11.1.8). Catalysed by thyroid peroxidase: epx, tpo.
(4) From the product of step 2: 3,5-Diiodo-L-tyrosine => Thyroxine. 2 3,5-Diiodo-L-tyrosine + Hydrogen peroxide <=> Thyroxine + Dehydroalanine + 2 H2O (R03208, EC 1.11.1.8). Catalysed by thyroid peroxidase: epx, tpo.

Further reactions:
* 3,4-Dihydroxyphenylacetaldehyde => 3,4-Dihydroxyphenylacetate. 3,4-Dihydroxyphenylacetaldehyde + NAD+ + H2O <=> 3,4-Dihydroxyphenylacetate + NADH + H+ (R03300, EC 1.2.1.5). Catalysed by aldehyde dehydrogenase (NAD(P)+): aldh3b1 (111843252), aldh3b4 (111854869).
* 3,4-Dihydroxyphenylacetate => Homovanillate. S-Adenosyl-L-methionine + 3,4-Dihydroxyphenylacetate <=> S-Adenosyl-L-homocysteine + Homovanillate (R03304, EC 2.1.1.6). Catalysed by catechol O-methyltransferase: tomt (111833881), comta (111856154), 111859884.
* 3,4-Dihydroxyphenylacetaldehyde => 3,4-Dihydroxyphenylacetate. 3,4-Dihydroxyphenylacetaldehyde + NADP+ + H2O <=> 3,4-Dihydroxyphenylacetate + NADPH + H+ (R03302, EC 1.2.1.5). Catalysed by aldehyde dehydrogenase (NAD(P)+): aldh3b1, aldh3b4.
* L-Dopachrome <=> 5,6-Dihydroxyindole-2-carboxylate (R03673, EC 5.3.3.12). Catalysed by dopachrome tautomerase: dct (111834142).
* 5,6-Dihydroxyindole-2-carboxylate => 5,6-Indolequinone-2-carboxylic acid. 2 5,6-Dihydroxyindole-2-carboxylate + Oxygen <=> 2 5,6-Indolequinone-2-carboxylic acid + 2 H2O (R08965, EC 1.14.18.-). Catalysed by tyrosinase-related protein 1: tyrp1a (111842599).
* 5,6-Dihydroxyindole => Indole-5,6-quinone. 2 5,6-Dihydroxyindole + Oxygen <=> 2 Indole-5,6-quinone + 2 H2O (R04884, EC 1.14.18.1). Catalysed by tyrosinase: tyr, 111854373.
* L-Tyrosine => Tyramine. L-Tyrosine <=> Tyramine + CO2 (R00736, EC 4.1.1.28). Catalysed by aromatic-L-amino-acid/L-tryptophan decarboxylase: ddc.
* Tyramine => 4-Hydroxyphenylacetaldehyde. Tyramine + H2O + Oxygen <=> 4-Hydroxyphenylacetaldehyde + Ammonia + Hydrogen peroxide (R02382, EC 1.4.3.21, 1.4.3.4). Catalysed by monoamine oxidase: 111833215, maoa (111838215), 111859861; primary-amine oxidase: aoc2 (111845129).
* 4-Hydroxyphenylacetaldehyde <=> 4-Hydroxyphenylacetate. 4-Hydroxyphenylacetaldehyde + NAD+ + H2O <=> 4-Hydroxyphenylacetate + NADH + H+ (R02695, EC 1.2.1.5). Catalysed by aldehyde dehydrogenase (NAD(P)+): aldh3b1, aldh3b4.
* 3-Fumarylpyruvate => Pyruvate + Fumarate. 3-Fumarylpyruvate + H2O <=> Fumarate + Pyruvate (R01085, EC 3.7.1.5). Catalysed by acylpyruvate hydrolase: fahd1 (111849361).
* Gentisate aldehyde => 2,5-Dihydroxybenzoate. 2,5-Dihydroxybenzoate + Hydrogen peroxide <=> Gentisate aldehyde + Oxygen + H2O (R02657, EC 1.2.3.1). Catalysed by aldehyde oxidase: aox6 (111856671).
* 4-Hydroxyphenylacetaldehyde <=> 4-Hydroxyphenylacetate. 4-Hydroxyphenylacetaldehyde + NADP+ + H2O <=> 4-Hydroxyphenylacetate + NADPH + H+ (R02697, EC 1.2.1.5). Catalysed by aldehyde dehydrogenase (NAD(P)+): aldh3b1, aldh3b4.
* L-Tyrosine => Dopaquinone. 3,4-Dihydroxy-L-phenylalanine + L-Tyrosine + Oxygen <=> Dopaquinone + 3,4-Dihydroxy-L-phenylalanine + H2O (R02078, EC 1.14.18.1). Catalysed by tyrosinase: tyr, 111854373.
* 3-(4-Hydroxyphenyl)pyruvate <=> 2-Hydroxy-3-(4-hydroxyphenyl)propenoate (R03342, EC 5.3.2.1). Catalysed by phenylpyruvate tautomerase: mif (111859339).
* Dopamine => 3,4-Dihydroxyphenylacetaldehyde. Dopamine + H2O + Oxygen <=> 3,4-Dihydroxyphenylacetaldehyde + Ammonia + Hydrogen peroxide (R04300, EC 1.4.3.21, 1.4.3.4). Catalysed by monoamine oxidase: 111833215, maoa, 111859861; primary-amine oxidase: aoc2.
* Dopamine => 3-Methoxytyramine. S-Adenosyl-L-methionine + Dopamine <=> S-Adenosyl-L-homocysteine + 3-Methoxytyramine (R04301, EC 2.1.1.6). Catalysed by catechol O-methyltransferase: tomt, comta, 111859884.
* 3-Methoxytyramine => 3-Methoxy-4-hydroxyphenylacetaldehyde. 3-Methoxytyramine + H2O + Oxygen <=> 3-Methoxy-4-hydroxyphenylacetaldehyde + Hydrogen peroxide + Ammonia (R04890, EC 1.4.3.4). Catalysed by monoamine oxidase: 111833215, maoa, 111859861.
* 3-Methoxy-4-hydroxyphenylacetaldehyde => Homovanillate. 3-Methoxy-4-hydroxyphenylacetaldehyde + NAD+ + H2O <=> Homovanillate + NADH + H+ (R04888, EC 1.2.1.5). Catalysed by aldehyde dehydrogenase (NAD(P)+): aldh3b1, aldh3b4.
* 3-Methoxy-4-hydroxyphenylacetaldehyde => Homovanillate. 3-Methoxy-4-hydroxyphenylacetaldehyde + NADP+ + H2O <=> Homovanillate + NADPH + H+ (R04889, EC 1.2.1.5). Catalysed by aldehyde dehydrogenase (NAD(P)+): aldh3b1, aldh3b4.
* L-Noradrenaline => 3,4-Dihydroxymandelaldehyde. L-Noradrenaline + H2O + Oxygen <=> 3,4-Dihydroxymandelaldehyde + Ammonia + Hydrogen peroxide (R02532, EC 1.4.3.4). Catalysed by monoamine oxidase: 111833215, maoa, 111859861.
* 3,4-Dihydroxymandelaldehyde <=> 3,4-Dihydroxymandelate. 3,4-Dihydroxymandelaldehyde + NAD+ + H2O <=> 3,4-Dihydroxymandelate + NADH + H+ (R04882, EC 1.2.1.5). Catalysed by aldehyde dehydrogenase (NAD(P)+): aldh3b1, aldh3b4.
* 3,4-Dihydroxymandelate <=> 3-Methoxy-4-hydroxymandelate. S-Adenosyl-L-methionine + 3,4-Dihydroxymandelate <=> S-Adenosyl-L-homocysteine + 3-Methoxy-4-hydroxymandelate (R04887, EC 2.1.1.6). Catalysed by catechol O-methyltransferase: tomt, comta, 111859884.
* 3,4-Dihydroxymandelaldehyde <=> 3,4-Dihydroxymandelate. 3,4-Dihydroxymandelaldehyde + NADP+ + H2O <=> 3,4-Dihydroxymandelate + NADPH + H+ (R04883, EC 1.2.1.5). Catalysed by aldehyde dehydrogenase (NAD(P)+): aldh3b1, aldh3b4.
* L-Noradrenaline => L-Normetanephrine. S-Adenosyl-L-methionine + L-Noradrenaline <=> S-Adenosyl-L-homocysteine + L-Normetanephrine (R02534, EC 2.1.1.6). Catalysed by catechol O-methyltransferase: tomt, comta, 111859884.
* L-Normetanephrine => 3-Methoxy-4-hydroxyphenylglycolaldehyde. L-Normetanephrine + H2O + Oxygen <=> 3-Methoxy-4-hydroxyphenylglycolaldehyde + Ammonia + Hydrogen peroxide (R04893, EC 1.4.3.4). Catalysed by monoamine oxidase: 111833215, maoa, 111859861.
* 3-Methoxy-4-hydroxyphenylglycolaldehyde => 3-Methoxy-4-hydroxymandelate. 3-Methoxy-4-hydroxyphenylglycolaldehyde + NAD+ + H2O <=> 3-Methoxy-4-hydroxymandelate + NADH + H+ (R04891, EC 1.2.1.5). Catalysed by aldehyde dehydrogenase (NAD(P)+): aldh3b1, aldh3b4.
* 3-Methoxy-4-hydroxyphenylglycolaldehyde => 3-Methoxy-4-hydroxymandelate. 3-Methoxy-4-hydroxyphenylglycolaldehyde + NADP+ + H2O <=> 3-Methoxy-4-hydroxymandelate + NADPH + H+ (R04892, EC 1.2.1.5). Catalysed by aldehyde dehydrogenase (NAD(P)+): aldh3b1, aldh3b4.
* L-Adrenaline => 3,4-Dihydroxymandelaldehyde. L-Adrenaline + H2O + Oxygen <=> 3,4-Dihydroxymandelaldehyde + Methylamine + Hydrogen peroxide (R02919, EC 1.4.3.4). Catalysed by monoamine oxidase: 111833215, maoa, 111859861.
* L-Adrenaline => L-Metanephrine. S-Adenosyl-L-methionine + L-Adrenaline <=> S-Adenosyl-L-homocysteine + L-Metanephrine (R02920, EC 2.1.1.6). Catalysed by catechol O-methyltransferase: tomt, comta, 111859884.
* L-Metanephrine => 3-Methoxy-4-hydroxyphenylglycolaldehyde. L-Metanephrine + H2O + Oxygen <=> 3-Methoxy-4-hydroxyphenylglycolaldehyde + Hydrogen peroxide + Methylamine (R04894, EC 1.4.3.4). Catalysed by monoamine oxidase: 111833215, maoa, 111859861.
* 3,4-Dihydroxyphenylethyleneglycol <=> 3,4-Dihydroxymandelaldehyde. 3,4-Dihydroxyphenylethyleneglycol + NAD+ <=> 3,4-Dihydroxymandelaldehyde + NADH + H+ (R04880, EC 1.1.1.1). Catalysed by S-(hydroxymethyl)glutathione dehydrogenase / alcohol dehydrogenase: 111841237, 111849379, adh5 (111849381), 111849384.
* 3,4-Dihydroxyphenylethyleneglycol => 3-Methoxy-4-hydroxyphenylethyleneglycol. S-Adenosyl-L-methionine + 3,4-Dihydroxyphenylethyleneglycol <=> S-Adenosyl-L-homocysteine + 3-Methoxy-4-hydroxyphenylethyleneglycol (R04881, EC 2.1.1.6). Catalysed by catechol O-methyltransferase: tomt, comta, 111859884.

This pathway is Tyrosine metabolism - Paramormyrops kingsleyae.
KEGG pathway pki00350
Class: Metabolism > Amino acid metabolism

Modules complete in this genome:
* Thyroid hormone biosynthesis, tyrosine => triiodothyronine/thyroxine (M00043)
* Catecholamine biosynthesis, tyrosine => dopamine => noradrenaline => adrenaline (M00042)
* Tyrosine degradation, tyrosine => homogentisate (M00044)
